A KEGG organism pathway
Organism: Bacillus caldolyticus (Prokaryotes > Bacteria > Bacilli > Geobacillus)
The steps and any description are KEGG's general ones. This genome's genes are matched to them by orthology.

## Reaction sequence 1
1. Acetyl-CoA <=> Acetyl phosphate. Acetyl-CoA + Orthophosphate <=> CoA + Acetyl phosphate (R00230, EC 2.3.1.8). Catalysed by phosphate acetyltransferase: pta (CWI35_10945); putative phosphotransacetylase: CWI35_05340.
2. Acetyl phosphate <=> Acetate. ATP + Acetate <=> ADP + Acetyl phosphate (R00315, EC 2.7.2.1). Catalysed by acetate kinase: CWI35_14315.

## Further reactions
* L-Glutamate => 2-Oxoglutarate. L-Glutamate + NAD+ + H2O <=> 2-Oxoglutarate + Ammonia + NADH + H+ (R00243, EC 1.4.1.2). Catalysed by glutamate dehydrogenase: CWI35_09435, CWI35_17235.
* Taurine => 5-L-Glutamyl-taurine. (5-L-Glutamyl)-peptide + Taurine <=> Peptide + 5-L-Glutamyl-taurine (R01687, EC 2.3.2.2). Catalysed by gamma-glutamyltranspeptidase / glutathione hydrolase: CWI35_11375.
* Taurine + Pyruvate <=> Sulfoacetaldehyde + L-Alanine (R05652, EC 2.6.1.77). Catalysed by taurine-pyruvate aminotransferase: CWI35_03090.
* L-Alanine <=> Pyruvate. L-Alanine + NAD+ + H2O <=> Pyruvate + Ammonia + NADH + H+ (R00396, EC 1.4.1.1). Catalysed by alanine dehydrogenase: ald (CWI35_10810), ald (CWI35_14440).

The pathway described above: Taurine and hypotaurine metabolism - Bacillus caldolyticus
KEGG pathway bcal00430
Class: Metabolism > Metabolism of other amino acids

## Modules complete in this genome
* Phosphate acetyltransferase-acetate kinase pathway, acetyl-CoA => acetate (M00579)
